Organism: Corymbia citriodora

Inferred computationally, by protein orthology, from the curated rice pathway; names of forms and residue numbers follow that pathway's proteins.

Steps, following the curated links (steps without a link are placed after those that make their inputs):

1. L-Glu converts to NAcGlu
Reaction: L-Glu + Ac-CoA → NAcGlu + CoA-SH
Location: plastid stroma
Enzyme or catalyst: gene-BT93_L3936, L-glutamate N-acetyltransferase activity, acting on acetyl-CoA as donor (EC 2.3.1.1)
Where:
  L-Glu = L-glutamate(1-)
  Ac-CoA = acetyl-CoA(4-)
  NAcGlu = N-acetyl-L-glutamic acid
  CoA-SH = coenzyme A(4-)
Next: step 2

2. Conversion of NAcGlu to N-acetylglutamyl phosphate
Reaction: NAcGlu + ATP → N-acetylglutamyl-phosphate + ADP
Location: plastid stroma
Enzyme or catalyst: gene-BT93_C1190, acetylglutamate kinase activity (EC 2.7.2.8)
Where:
  N-acetylglutamyl-phosphate = N-acetyl-L-gamma-glutamyl phosphate
Next: step 3

3. Conversion of N-acetylglutamyl phosphate to N-acetyl-L-glutamate-5-semialdehyde
Reaction: N-acetylglutamyl-phosphate + NADPH → N-acetyl-L-glutamate 5-semialdehyde + NADP+ + Pi
Location: plastid stroma
Enzyme or catalyst: gene-BT93_I1501, N-acetyl-gamma-glutamyl-phosphate reductase (NADP+) activity (EC 1.2.1.38)
Where:
  N-acetyl-L-glutamate 5-semialdehyde = 2-acetamido-5-oxopentanoic acid
Next: step 4

4. Conversion of L-Glu to N-acetyl-L-ornithine
Reaction: L-Glu + N-acetyl-L-glutamate 5-semialdehyde → N-acetyl-L-ornithine + 2OG
Location: plastid stroma
Enzyme or catalyst: gene-BT93_F3391, aspartate-semialdehyde dehydrogenase (NADP+) activity (EC 1.2.1.11)
Where:
  N-acetyl-L-ornithine = N(2)-acetyl-L-ornithine
  2OG = 2-oxoglutarate(2-)
Next: step 5
Leads on, in another pathway, to: Synthesis of L-Ornithine catalyzed by deacetylase

5. Synthesis of L-Ornithine catalyzed by acetyltransferase
Reaction: N-acetyl-L-ornithine + L-Glu → L-Orn + NAcGlu
Location: plastid stroma
Enzyme or catalyst: gene-BT93_K0576, L-glutamate N-acetyltransferase activity, acting on acetyl-L-ornithine as donor (EC 2.3.1.35)
Where:
  L-Orn = L-ornithinium(1+)
Next: step 6
Leads on, in another pathway, to: ornithine carbamoyltransferase; Conversion of L-Ornithine to L-citrulline; ornithine carbamoyltransferase (L-ornithine to L-citrulline)

6. Ornithine carbamoyltransferase
Reaction: L-Orn + CAP → L-Cit + Pi
Location: plastid stroma
Where:
  CAP = carbamoyl phosphate
  L-Cit = L-citrulline zwitterion

7. Conversion of L-citrulline to L-argininosuccinate
Reaction: L-Asp + L-Cit + ATP → N-(L-Arginino)succinate + PPi + adenosine 5'-monophosphate
Location: plastid stroma
Enzyme or catalyst: gene-BT93_J1219, argininosuccinate synthase activity (EC 6.3.4.5)
Where:
  L-Asp = L-aspartate(1-)
  N-(L-Arginino)succinate = (N(omega)-L-arginino)succinate(1-)
Follows, from another pathway: Conversion of L-Ornithine to L-citrulline

Genes (6): gene-BT93_C1190, gene-BT93_F3391, gene-BT93_I1501, gene-BT93_J1219, gene-BT93_K0576, gene-BT93_L3936

These steps make up the pathway: Arginine biosynthesis II (acetyl cycle)
Plant Reactome R-CCI-1119622; GO: obsolete L-arginine biosynthetic process via ornithine (GO:0042450)

Part of: Amino acid biosynthesis